MapMan bin: Protein biosynthesis > ribosome biogenesis > small ribosomal subunit (SSU) > SSU processome > pre-40S ribosomal subunit nuclear assembly > assembly factor (UTP11)
Species: Oryza sativa ssp. japonica
Database: MapMan bin assignment (PLAZA 5.0)
Identifier: 17.1.3.2.1.12
Parent bin: Protein biosynthesis > ribosome biogenesis > small ribosomal subunit (SSU) > SSU processome > pre-40S ribosomal subunit nuclear assembly

Genes assigned to this bin (1):
- LOC4327566 (probable U3 small nucleolar RNA-associated protein 11)
